Transport in Bariatricus massiliensis AT12
Subsystem of EMBL GEMs Bariatricus massiliensis AT12, a genome-scale metabolic model of Bariatricus massiliensis AT12. It holds 55 reactions and 87 genes.
The model file names no subsystems; reactions are grouped by the subsystem or pathway that their identifiers have in BiGG, VMH, KEGG or MetaCyc, so a group may be only a fragment of its pathway.

1. 2 Phosphoglycolate transport inout via proton symport (2PGLYCt6)
   H+ [extracellular space] + 2-Phosphoglycolate [extracellular space] <-> 2-Phosphoglycolate [cytosol] + H+ [cytosol]

2. 6 Phospho D gluconate transport inout via proton symport (6PGCt6)
   H+ [extracellular space] + 6-Phospho-D-gluconate [extracellular space] <-> 6-Phospho-D-gluconate [cytosol] + H+ [cytosol]

3. L arabinitol transport via passive diffusion (ABTt_1)
   L Arabinitol [extracellular space] <-> L Arabinitol [cytosol]

4. 4 aminobenzoate extracellular to cytosol (ABZtex)
   4-Aminobenzoate [extracellular space] <-> 4-Aminobenzoate [cytosol]

5. L-arabinose transport via ABC system (ARBabc), EC 3.6.3.17
   ATP [cytosol] + H2O [cytosol] + L-Arabinose [extracellular space] -> ADP [cytosol] + L-Arabinose [cytosol] + H+ [cytosol] + Phosphate [cytosol]
   Genes: WP_066735364.1 or (WP_066737544.1 and WP_066738760.1 and WP_066738764.1) or (WP_066737550.1 and WP_066737552.1 and WP_082891825.1)

6. L-arabinose transport via proton symport (ARBt2r)
   L-Arabinose [extracellular space] + H+ [extracellular space] <-> L-Arabinose [cytosol] + H+ [cytosol]
   Genes: WP_066737338.1

7. Calcium efflux  via ABC system (CA2abc1), EC 3.6.3, 3.6.3.8
   ATP [cytosol] + Calcium [cytosol] + H2O [cytosol] -> ADP [cytosol] + H+ [cytosol] + Phosphate [cytosol] + Calcium [extracellular space]
   Genes: WP_066734948.1

8. Cadmium transport out via ABC system (CD2abc1), EC 3.6.3.46
   ATP [cytosol] + Cadmium [cytosol] + H2O [cytosol] -> ADP [cytosol] + H+ [cytosol] + Phosphate [cytosol] + Cadmium [extracellular space]
   Genes: WP_066730682.1

9. Citrate transport in via Mn complex (CITt11)
   Citrate [extracellular space] + H+ [extracellular space] + Mn2+ [extracellular space] -> Citrate [cytosol] + H+ [cytosol] + Mn2+ [cytosol]

10. Cobalt transport via ABC system (COabc)
   ATP [cytosol] + H2O [cytosol] + Co2+ [extracellular space] -> ADP [cytosol] + Co2+ [cytosol] + H+ [cytosol] + Phosphate [cytosol]
   Genes: (WP_066730823.1 and WP_066730825.1 and WP_066730827.1) or (WP_066736125.1 and WP_066736127.1 and WP_066736129.1)

11. COAt
   CoA [extracellular space] <-> CoA [cytosol]

12. L cystine transport via ABC system (CYSTabc)
   ATP [cytosol] + H2O [cytosol] + L-Cystathionine [extracellular space] -> ADP [cytosol] + L-Cystathionine [cytosol] + H+ [cytosol] + Phosphate [cytosol]

13. D-alanine transport via proton symport (DALAt2r)
   D-Alanine [extracellular space] + H+ [extracellular space] <-> D-Alanine [cytosol] + H+ [cytosol]
   Genes: WP_066730808.1 or WP_066732475.1 or WP_066735925.1

14. Dodecanoate transport via proton symport (DDCAt2pp)
   Dodecanoate (n-C12:0) [periplasm] + H+ [periplasm] -> Dodecanoate (n-C12:0) [cytosol] + H+ [cytosol]

15. Dextrin transport in via proton symport (DEXTRINt2)
   H+ [extracellular space] + Dextrin [extracellular space] -> H+ [cytosol] + Dextrin [cytosol]

16. Dipeptide transport via ABC system  cgly (DIPEPabc15)
   ATP [cytosol] + H2O [cytosol] + Cys-Gly [extracellular space] -> ADP [cytosol] + Cys-Gly [cytosol] + H+ [cytosol] + Phosphate [cytosol]
   Genes: WP_066733074.1 and WP_066733076.1 and WP_066733078.1 and WP_066737656.1

17. D-serine transport via proton symport (DSERt2)
   H+ [extracellular space] + D-Serine [extracellular space] <-> H+ [cytosol] + D-Serine [cytosol]
   Genes: WP_066735925.1

18. Iron (II) transport via ABC system (FE2abc)
   ATP [cytosol] + H2O [cytosol] + Fe2+ [extracellular space] -> ADP [cytosol] + Fe2+ [cytosol] + H+ [cytosol] + Phosphate [cytosol]
   Genes: WP_066732339.1 or WP_066733892.1 or WP_066736493.1 or (WP_066731059.1 and WP_066731061.1)

19. D-fructose transport via PEP:Pyr PTS (FRUpts)
   Phosphoenolpyruvate [cytosol] + D-Fructose [extracellular space] -> D-Fructose 1-phosphate [cytosol] + Pyruvate [cytosol]
   Genes: WP_066735645.1 or (WP_066735640.1 and WP_066735645.1 and WP_066737306.1)

20. Fumarate reversible transport via symport (FUMt2r)
   Fumarate [extracellular space] + H+ [extracellular space] <-> Fumarate [cytosol] + H+ [cytosol]
   Genes: WP_066733710.1

21. Galactitol transport via PEP:Pyr PTS (GALTpts)
   Phosphoenolpyruvate [cytosol] + Galactitol [extracellular space] -> Galactitol 1-phosphate [cytosol] + Pyruvate [cytosol]

22. D-gluconate transport via proton symport, reversible (GLCNt2r)
   D-Gluconate [extracellular space] + H+ [extracellular space] <-> D-Gluconate [cytosol] + H+ [cytosol]
   Genes: WP_066735790.1

23. L-glutamate transport via ABC system (GLUabc), EC 3.6.3.21
   ATP [cytosol] + H2O [cytosol] + L-Glutamate [extracellular space] -> ADP [cytosol] + L-Glutamate [cytosol] + H+ [cytosol] + Phosphate [cytosol]
   Genes: WP_066737495.1 and WP_066737497.1

24. L glutamate transport via proton symport  reversible (GLUt2r)
   L-Glutamate [extracellular space] + H+ [extracellular space] <-> L-Glutamate [cytosol] + H+ [cytosol]
   Genes: WP_066731132.1 or WP_066733710.1

25. Na+/glutamate symport (GLUt4)
   L-Glutamate [extracellular space] + Sodium [extracellular space] -> L-Glutamate [cytosol] + Sodium [cytosol]
   Genes: WP_066733710.1

26. Glycine betaine transport via proton symport, reversible (GLYBt2r)
   Glycine betaine [extracellular space] + H+ [extracellular space] <-> Glycine betaine [cytosol] + H+ [cytosol]
   Genes: WP_066736453.1

27. Sn-Glycerol 3-phosphate transport via ABC system (GLYC3Pabc), EC 3.6.3.20
   ATP [cytosol] + H2O [cytosol] + Glycerol 3-phosphate [extracellular space] -> ADP [cytosol] + Glycerol 3-phosphate [cytosol] + H+ [cytosol] + Phosphate [cytosol]
   Genes: (WP_066737550.1 and WP_082891691.1 and WP_082891825.1) or (WP_066734160.1 and WP_066734213.1 and WP_066734949.1 and WP_066737327.1)

28. Hexadecanoate transport via proton symport (HDCAt2pp)
   H+ [periplasm] + Hexadecanoate (n-C16:0) [periplasm] -> H+ [cytosol] + Hexadecanoate (n-C16:0) [cytosol]
   Genes: WP_066737875.1

29. L isoleucine reversible transport via proton symport (ILEt2r)
   H+ [extracellular space] + L-Isoleucine [extracellular space] <-> H+ [cytosol] + L-Isoleucine [cytosol]
   Genes: WP_066732389.1 and WP_066732391.1

30. Potassium transport via uniport (facilitated diffusion) (Kt1)
   Potassium [extracellular space] -> Potassium [cytosol]
   Genes: WP_066730622.1 and WP_066730623.1

31. L leucine reversible transport via proton symport (LEUt2r)
   H+ [extracellular space] + L-Leucine [extracellular space] <-> H+ [cytosol] + L-Leucine [cytosol]
   Genes: WP_066732389.1 and WP_066732391.1

32. Malate HNa lactate antiporter (MALt10)
   L-Lactate [cytosol] + Sodium [cytosol] + 2 H+ [extracellular space] + L-Malate [extracellular space] -> 2 H+ [cytosol] + L-Malate [cytosol] + L-Lactate [extracellular space] + Sodium [extracellular space]
   Genes: WP_066737411.1

33. L malate reversible transport via proton symport (MALt2r)
   H+ [extracellular space] + L-Malate [extracellular space] <-> H+ [cytosol] + L-Malate [cytosol]
   Genes: WP_066733710.1

34. Malate transport via diffusion (periplasm to cytosol) (MALtpp)
   H+ [periplasm] + L-Malate [periplasm] <-> H+ [cytosol] + L-Malate [cytosol]

35. Maltose transport via ABC system (MALTabc), EC 3.6.3.19
   ATP [cytosol] + H2O [cytosol] + Maltose [extracellular space] -> ADP [cytosol] + H+ [cytosol] + Maltose [cytosol] + Phosphate [cytosol]
   Genes: WP_066734160.1 and WP_066734213.1 and WP_066734949.1 and WP_066737327.1

36. MALTHPabc
   ATP [cytosol] + H2O [cytosol] + Maltoheptaose [extracellular space] -> ADP [cytosol] + H+ [cytosol] + Maltoheptaose [cytosol] + Phosphate [cytosol]

37. Magnesium transport in/out via permease (no H+) (MGt5)
   Magnesium [extracellular space] -> Magnesium [cytosol]
   Genes: WP_066733535.1 or WP_066735783.1

38. PACt2r
   H+ [extracellular space] + Phenylacetic acid [extracellular space] <-> H+ [cytosol] + Phenylacetic acid [cytosol]

39. Phosphate transport via ABC system (PIabc), EC 3.6.3.27
   ATP [cytosol] + H2O [cytosol] + Phosphate [extracellular space] -> ADP [cytosol] + H+ [cytosol] + 2 Phosphate [cytosol]
   Genes: WP_066736470.1 or WP_066736829.1 or (WP_066736829.1 and WP_066736831.1 and WP_066736833.1 and WP_066736838.1)

40. Phosphate transport in/out via three Na+ symporter (PIt7)
   3 Sodium [extracellular space] + Phosphate [extracellular space] -> 3 Sodium [cytosol] + Phosphate [cytosol]
   Genes: WP_066736851.1

41. Raffinose transport in via proton symport (RAFFINt2)
   H+ [extracellular space] + Raffinose [extracellular space] -> H+ [cytosol] + Raffinose [cytosol]

42. Riboflavin transport in via proton symport (RIBFLVt2)
   H+ [extracellular space] + Riboflavin [extracellular space] -> H+ [cytosol] + Riboflavin [cytosol]
   Genes: WP_066732920.1

43. Ferredoxin:NAD oxidoreductase ( 2 protons traslocation) (RNF)
   3 H+ [cytosol] + NAD+ [cytosol] + Ferredoxin (reduced form 4:2) [cytosol] -> NADH [cytosol] + 2 H+ [extracellular space] + Ferredoxin (oxidized form 4:2) [cytosol]
   Genes: WP_066731871.1 and WP_066731873.1 and WP_066731875.1 and WP_066731877.1 and WP_066731879.1 and WP_066731881.1

44. Sulfur diffusion (St)
   Sulfur [extracellular space] <-> Sulfur [cytosol]
   Genes: none (spontaneous)

45. Taurine transport via ABC system (TAURabc), EC 3.6.3.36
   ATP [cytosol] + H2O [cytosol] + Taurine [extracellular space] -> ADP [cytosol] + H+ [cytosol] + Phosphate [cytosol] + Taurine [cytosol]
   Genes: WP_066738276.1 and WP_066738279.1 and WP_082891798.1

46. L threonine reversible transport via proton symport (THRt2r)
   H+ [extracellular space] + L-Threonine [extracellular space] <-> H+ [cytosol] + L-Threonine [cytosol]
   Genes: WP_066732453.1

47. Trithionate transport (TTONtex)
   Trithionate [extracellular space] -> Trithionate [periplasm]

48. Uracil transport in via proton symport (URAt2)
   H+ [extracellular space] + Uracil [extracellular space] -> H+ [cytosol] + Uracil [cytosol]
   Genes: WP_066730654.1 or WP_066737531.1

49. L valine reversible transport via proton symport (VALt2r)
   H+ [extracellular space] + L-Valine [extracellular space] <-> H+ [cytosol] + L-Valine [cytosol]
   Genes: WP_066732389.1 and WP_066732391.1

50. D-xylose transport via ABC system (XYLabc)
   ATP [cytosol] + H2O [cytosol] + D-Xylose [extracellular space] -> ADP [cytosol] + H+ [cytosol] + Phosphate [cytosol] + D-Xylose [cytosol]
   Genes: (WP_066732960.1 and WP_066736289.1 and WP_066737770.1) or (WP_066737520.1 and WP_066737522.1 and WP_066737526.1)

51. Zinc transport via ABC system (ZNabc), EC 3.6.3.5
   ATP [cytosol] + H2O [cytosol] + Zinc [extracellular space] -> ADP [cytosol] + H+ [cytosol] + Phosphate [cytosol] + Zinc [cytosol]

52. Copper transport via ABC system (Cuabc), EC 3.6.3.4
   ATP [cytosol] + H2O [cytosol] + Cu2+ [extracellular space] -> ADP [cytosol] + Cu2+ [cytosol] + H+ [cytosol] + Phosphate [cytosol]

53. Copper export via ATPase (Cut1), EC 3.6.3.4
   ATP [cytosol] + Cu2+ [cytosol] + H2O [cytosol] -> ADP [cytosol] + H+ [cytosol] + Phosphate [cytosol] + Cu2+ [extracellular space]
   Genes: WP_066731392.1

54. D-ribose transport via ABC system (RIBabc), EC 3.6.3.17
   ATP [cytosol] + H2O [cytosol] + D-Ribose [extracellular space] -> ADP [cytosol] + H+ [cytosol] + Phosphate [cytosol] + D-Ribose [cytosol]
   Genes: (WP_066735125.1 and WP_066736284.1 and WP_066737485.1) or (WP_066732960.1 and WP_066732962.1 and WP_066734794.1 and WP_066738752.1) or (WP_066732962.1 and WP_066734794.1 and WP_066735168.1 and WP_066736284.1) or (WP_066735944.1 and WP_066735945.1 and WP_066735946.1 and WP_066738652.1)

55. D ribose transport out via ABC system (RIBabc1)
   ATP [cytosol] + H2O [cytosol] + D-Ribose [cytosol] -> ADP [cytosol] + H+ [cytosol] + Phosphate [cytosol] + D-Ribose [extracellular space]
   Genes: WP_066732962.1 and WP_066734794.1 and WP_066735168.1 and WP_066736284.1

Genes: WP_066735364.1, WP_066737544.1, WP_066738760.1, WP_066738764.1, WP_066737550.1, WP_066737552.1, WP_082891825.1, WP_066737338.1, WP_066734948.1, WP_066730682.1, WP_066730823.1, WP_066730825.1, WP_066730827.1, WP_066736125.1, WP_066736127.1, WP_066736129.1, WP_066731392.1, WP_066730808.1, WP_066732475.1, WP_066735925.1, WP_066733074.1, WP_066733076.1, WP_066733078.1, WP_066737656.1, WP_066732339.1, WP_066733892.1, WP_066736493.1, WP_066731059.1, WP_066731061.1, WP_066735645.1, WP_066735640.1, WP_066737306.1, WP_066733710.1, WP_066735790.1, WP_066737495.1, WP_066737497.1, WP_066731132.1, WP_066736453.1, WP_082891691.1, WP_066734160.1, WP_066734213.1, WP_066734949.1, WP_066737327.1, WP_066737875.1, WP_066732389.1, WP_066732391.1, WP_066730622.1, WP_066730623.1, WP_066737411.1, WP_066733535.1, WP_066735783.1, WP_066736470.1, WP_066736829.1, WP_066736831.1, WP_066736833.1, WP_066736838.1, WP_066736851.1, WP_066735125.1, WP_066736284.1, WP_066737485.1, WP_066732960.1, WP_066732962.1, WP_066734794.1, WP_066738752.1, WP_066735168.1, WP_066735944.1, WP_066735945.1, WP_066735946.1, WP_066738652.1, WP_066732920.1, WP_066731871.1, WP_066731873.1, WP_066731875.1, WP_066731877.1, WP_066731879.1, WP_066731881.1, WP_066738276.1, WP_066738279.1, WP_082891798.1, WP_066732453.1, WP_066730654.1, WP_066737531.1, WP_066736289.1, WP_066737770.1, WP_066737520.1, WP_066737522.1, WP_066737526.1